Type X secretion system in Viridibacillus JNUCC-6

Genome GCF_015159555.1 (Bacilli); 1 of 6 orthologous groups present.

- ChiX, Type X secretion system peptidoglycan hydrolase component ChiX (COG6078): JNUCC6_RS01735 (WP_227752044.1, 212 aa)
Not found in this genome: ChiW (COG6077), ChiY (COG6079), ChiZ (COG6080), LydA (COG6081), ZliS (COG3926)
